A KEGG organism pathway
Organism: Fervidibacillus albus (Prokaryotes > Bacteria > Bacilli > Fervidibacillus)
Genes are placed on KEGG's reference pathway by orthology. The organism may not use every step.
Only part of this genome's gene assignments is listed here.

[Genes]
  cysE (OE104_12995): serine O-acetyltransferase [K00640; EC 2.3.1.30]

This pathway is Exopolysaccharide biosynthesis - Fervidibacillus albus.
KEGG pathway faf00543
Class: Metabolism > Glycan biosynthesis and metabolism
